L-lysine biosynthesis via DAP pathway in Phocaeicola massiliensis B84634 = Timone 84634 = DSM 17679 = JCM 13223

Class: Amino-acid biosynthesis. Proteins placed by automatic annotation (unreviewed entries).

Sub-pathway: (S)-tetrahydrodipicolinate from L-aspartate
Step 1 of 4: aspartate kinase (EC 2.7.2.4). Genes: HMPREF1534_01487 (U6RID9)
  L-aspartate + ATP = 4-phospho-L-aspartate + ADP [RHEA:23776]
Step 1 of 4: aspartate kinase (EC 2.7.2.4); homoserine dehydrogenase (EC 1.1.1.3). Genes: HMPREF1534_02186 (U6RHX0)
  L-aspartate + ATP = 4-phospho-L-aspartate + ADP [RHEA:23776]
  L-homoserine + NADP(+) = L-aspartate 4-semialdehyde + NADPH + H(+) [RHEA:15761]
  L-homoserine + NAD(+) = L-aspartate 4-semialdehyde + NADH + H(+) [RHEA:15757]
Step 2 of 4: aspartate-semialdehyde dehydrogenase (EC 1.2.1.11). Genes: asd (HMPREF1534_00175, U6RP98)
  L-aspartate 4-semialdehyde + phosphate + NADP(+) = 4-phospho-L-aspartate + NADPH + H(+) [RHEA:24284]
Step 3 of 4: 4-hydroxy-tetrahydrodipicolinate synthase (EC 4.3.3.7). Genes: dapA (HMPREF1534_01335, U6RKI0)
  L-aspartate 4-semialdehyde + pyruvate = (2S,4S)-4-hydroxy-2,3,4,5-tetrahydrodipicolinate + H2O + H(+) [RHEA:34171]

Sub-pathway: DL-2,6-diaminopimelate from (S)-tetrahydrodipicolinate
Step 1 of 1: diaminopimelate dehydrogenase (EC 1.4.1.16). Genes: HMPREF1534_03069 (U6RBZ9)
  meso-2,6-diaminopimelate + NADP(+) + H2O = (S)-2-amino-6-oxoheptanedioate + NH4(+) + NADPH + H(+) [RHEA:13561]

Sub-pathway: LL-2,6-diaminopimelate from (S)-tetrahydrodipicolinate (aminotransferase route)
Step 1 of 1: LL-diaminopimelate aminotransferase (EC 2.6.1.83). Genes: dapL (HMPREF1534_01429, U6RJ51)
  (2S,6S)-2,6-diaminopimelate + 2-oxoglutarate = (S)-2,3,4,5-tetrahydrodipicolinate + L-glutamate + H2O + H(+) [RHEA:23988]

Sub-pathway: DL-2,6-diaminopimelate from LL-2,6-diaminopimelate
Step 1 of 1: diaminopimelate epimerase (EC 5.1.1.7). Genes: dapF (HMPREF1534_01428, U6RH00)
  (2S,6S)-2,6-diaminopimelate = meso-2,6-diaminopimelate [RHEA:15393]

Sub-pathway: L-lysine from DL-2,6-diaminopimelate
Step 1 of 1: diaminopimelate decarboxylase (EC 4.1.1.20). Genes: lysA (HMPREF1534_01488, U6RHH1)
  meso-2,6-diaminopimelate + H(+) = L-lysine + CO2 [RHEA:15101]
